One subsystem of EMBL GEMs Janthinobacterium agaricidamnosum NBRC 102515 DSM 9628, a genome-scale metabolic model of Janthinobacterium agaricidamnosum NBRC 102515 DSM 9628: 195 reactions and 108 genes (part 1 of 2).
The model file names no subsystems; reactions are grouped by the subsystem or pathway that their identifiers have in BiGG, VMH, KEGG or MetaCyc, so a group may be only a fragment of its pathway.

1. 1,2 diacylglycerol transport via flipping (periplasm to cytoplasm, n-C18:1)
   1,2-Diacyl-sn-glycerol (dioctadec-11-enoyl, n-C18:1) [periplasm] -> 1,2-Diacyl-sn-glycerol (dioctadec-11-enoyl, n-C18:1) [cytosol]

2. 2-Acyl-sn-glycero-3-phosphatidate (n-C12:0) transporter via facilitated diffusion (periplasm)
   2-dodecanoyl-sn-glycerol 3-phosphate [periplasm] -> 2-dodecanoyl-sn-glycerol 3-phosphate [cytosol]
   Genes: WP_038493622.1 or WP_038495355.1

3. 2-Acyl-sn-glycero-3-phosphatidate (n-C14:0) transporter via facilitated diffusion (periplasm)
   2-tetradecanoyl-sn-glycerol 3-phosphate [periplasm] -> 2-tetradecanoyl-sn-glycerol 3-phosphate [cytosol]
   Genes: WP_038493622.1 or WP_038495355.1

4. 2-Acyl-sn-glycero-3-phosphatidate (n-C14:1) transporter via facilitated diffusion (periplasm)
   2-tetradec-7-enoyl-sn-glycerol 3-phosphate [periplasm] -> 2-tetradec-7-enoyl-sn-glycerol 3-phosphate [cytosol]
   Genes: WP_038493622.1 or WP_038495355.1

5. 2-Acyl-sn-glycero-3-phosphatidate (n-C16:0) transporter via facilitated diffusion (periplasm)
   2-hexadecanoyl-sn-glycerol 3-phosphate [periplasm] -> 2-hexadecanoyl-sn-glycerol 3-phosphate [cytosol]
   Genes: WP_038493622.1 or WP_038495355.1

6. 2-Acyl-sn-glycero-3-phosphatidate (n-C16:1) transporter via facilitated diffusion (periplasm)
   2-hexadec-9-enoyl-sn-glycerol 3-phosphate [periplasm] -> 2-hexadec-9-enoyl-sn-glycerol 3-phosphate [cytosol]
   Genes: WP_038493622.1 or WP_038495355.1

7. 2-Acyl-sn-glycero-3-phosphatidate (n-C18:0) transporter via facilitated diffusion (periplasm)
   2-octadecanoyl-sn-glycerol 3-phosphate [periplasm] -> 2-octadecanoyl-sn-glycerol 3-phosphate [cytosol]
   Genes: WP_038493622.1 or WP_038495355.1

8. 2-Acyl-sn-glycero-3-phosphatidate (n-C18:1) transporter via facilitated diffusion (periplasm)
   2-octadec-11-enoyl-sn-glycerol 3-phosphate [periplasm] -> 2-octadec-11-enoyl-sn-glycerol 3-phosphate [cytosol]
   Genes: WP_038493622.1 or WP_038495355.1

9. 2-Acyl-sn-glycero-3-phosphoethanolamine (n-C12:0) transporter via facilitated diffusion (periplasm)
   2-Acyl-sn-glycero-3-phosphoethanolamine (n-C12:0) [periplasm] -> 2-Acyl-sn-glycero-3-phosphoethanolamine (n-C12:0) [cytosol]
   Genes: WP_038493622.1 or WP_038495355.1

10. 2-Acyl-sn-glycero-3-phosphoethanolamine (n-C14:0) transporter via facilitated diffusion (periplasm)
   2-Acyl-sn-glycero-3-phosphoethanolamine (n-C14:0) [periplasm] -> 2-Acyl-sn-glycero-3-phosphoethanolamine (n-C14:0) [cytosol]
   Genes: WP_038493622.1 or WP_038495355.1

11. 2-Acyl-sn-glycero-3-phosphoethanolamine (n-C14:1) transporter via facilitated diffusion (periplasm)
   2-Acyl-sn-glycero-3-phosphoethanolamine (n-C14:1) [periplasm] -> 2-Acyl-sn-glycero-3-phosphoethanolamine (n-C14:1) [cytosol]
   Genes: WP_038493622.1 or WP_038495355.1

12. 2-Acyl-sn-glycero-3-phosphoethanolamine (n-C16:0) transporter via facilitated diffusion (periplasm)
   2-Acyl-sn-glycero-3-phosphoethanolamine (n-C16:0) [periplasm] -> 2-Acyl-sn-glycero-3-phosphoethanolamine (n-C16:0) [cytosol]
   Genes: WP_038493622.1 or WP_038495355.1

13. 2-Acyl-sn-glycero-3-phosphoethanolamine (n-C16:1) transporter via facilitated diffusion (periplasm)
   2-Acyl-sn-glycero-3-phosphoethanolamine (n-C16:1) [periplasm] -> 2-Acyl-sn-glycero-3-phosphoethanolamine (n-C16:1) [cytosol]
   Genes: WP_038493622.1 or WP_038495355.1

14. 2-Acyl-sn-glycero-3-phosphoethanolamine (n-C18:0) transporter via facilitated diffusion (periplasm)
   2-Acyl-sn-glycero-3-phosphoethanolamine (n-C18:0) [periplasm] -> 2-Acyl-sn-glycero-3-phosphoethanolamine (n-C18:0) [cytosol]
   Genes: WP_038493622.1 or WP_038495355.1

15. 2-Acyl-sn-glycero-3-phosphoethanolamine (n-C18:1) transporter via facilitated diffusion (periplasm)
   2-Acyl-sn-glycero-3-phosphoethanolamine (n-C18:1) [periplasm] -> 2-Acyl-sn-glycero-3-phosphoethanolamine (n-C18:1) [cytosol]
   Genes: WP_038493622.1 or WP_038495355.1

16. 2-Acyl-sn-glycero-3-phosphoglycerol (n-C12:0) transporter via facilitated diffusion (periplasm)
   2-Acyl-sn-glycero-3-phosphoglycerol (n-C12:0) [periplasm] -> 2-Acyl-sn-glycero-3-phosphoglycerol (n-C12:0) [cytosol]
   Genes: WP_038493622.1 or WP_038495355.1

17. 2-Acyl-sn-glycero-3-phosphoglycerol (n-C14:0) transporter via facilitated diffusion (periplasm)
   2-Acyl-sn-glycero-3-phosphoglycerol (n-C14:0) [periplasm] -> 2-Acyl-sn-glycero-3-phosphoglycerol (n-C14:0) [cytosol]
   Genes: WP_038493622.1 or WP_038495355.1

18. 2-Acyl-sn-glycero-3-phosphoglycerol (n-C14:1) transporter via facilitated diffusion (periplasm)
   2-Acyl-sn-glycero-3-phosphoglycerol (n-C14:1) [periplasm] -> 2-Acyl-sn-glycero-3-phosphoglycerol (n-C14:1) [cytosol]
   Genes: WP_038493622.1 or WP_038495355.1

19. 2-Acyl-sn-glycero-3-phosphoglycerol (n-C16:0) transporter via facilitated diffusion (periplasm)
   2-Acyl-sn-glycero-3-phosphoglycerol (n-C16:0) [periplasm] -> 2-Acyl-sn-glycero-3-phosphoglycerol (n-C16:0) [cytosol]
   Genes: WP_038493622.1 or WP_038495355.1

20. 2-Acyl-sn-glycero-3-phosphoglycerol (n-C16:1) transporter via facilitated diffusion (periplasm)
   2-Acyl-sn-glycero-3-phosphoglycerol (n-C16:1) [periplasm] -> 2-Acyl-sn-glycero-3-phosphoglycerol (n-C16:1) [cytosol]
   Genes: WP_038493622.1 or WP_038495355.1

21. 2-Acyl-sn-glycero-3-phosphoglycerol (n-C18:0) transporter via facilitated diffusion (periplasm)
   2-Acyl-sn-glycero-3-phosphoglycerol (n-C18:0) [periplasm] -> 2-Acyl-sn-glycero-3-phosphoglycerol (n-C18:0) [cytosol]
   Genes: WP_038493622.1 or WP_038495355.1

22. 2-Acyl-sn-glycero-3-phosphoglycerol (n-C18:1) transporter via facilitated diffusion (periplasm)
   2-Acyl-sn-glycero-3-phosphoglycerol (n-C18:1) [periplasm] -> 2-Acyl-sn-glycero-3-phosphoglycerol (n-C18:1) [cytosol]
   Genes: WP_038493622.1 or WP_038495355.1

23. 3,4DHBZ1t LPAREN pp RPAREN
   H+ [periplasm] + 3,4-Dihydroxybenzoate [periplasm] <-> H+ [cytosol] + 3,4-Dihydroxybenzoate [cytosol]
   Genes: WP_038487903.1

24. 3-hydroxypropionate transport via proton symport (periplasm)
   3-Hydroxypropanoate [cytosol] + H+ [cytosol] -> 3-Hydroxypropanoate [periplasm] + H+ [periplasm]

25. H+/Isovalerate symport (periplasm)
   H+ [periplasm] + 3-Methylbutanoic acid [periplasm] -> H+ [cytosol] + 3-Methylbutanoic acid [cytosol]
   Genes: WP_038488401.1

26. Na+/Isovalerate symport (periplasm)
   Sodium [periplasm] + 3-Methylbutanoic acid [periplasm] -> Sodium [cytosol] + 3-Methylbutanoic acid [cytosol]
   Genes: WP_038488401.1

27. 3OXOADPt LPAREN pp RPAREN
   H+ [periplasm] + 3-Oxoadipate [periplasm] <-> H+ [cytosol] + 3-Oxoadipate [cytosol]
   Genes: WP_038489030.1

28. 4 hydroxyphenylacetate transport in via proton symport periplasm
   H+ [periplasm] + 4-Hydroxyphenylacetate [periplasm] -> H+ [cytosol] + 4-Hydroxyphenylacetate [cytosol]
   Genes: WP_038487349.1 or WP_038492165.1

29. 5-Dehydro-D-gluconate transport via proton symport, reversible (periplasm)
   5-Dehydro-D-gluconate [periplasm] + H+ [periplasm] <-> 5-Dehydro-D-gluconate [cytosol] + H+ [cytosol]

30. 5-Methylthio-D-ribose transport via proton symport (periplasm)
   5-Methylthio-D-ribose [cytosol] + H+ [cytosol] -> 5-Methylthio-D-ribose [periplasm] + H+ [periplasm]

31. Acetaldehyde reversible transport (periplasm)
   Acetaldehyde [periplasm] <-> Acetaldehyde [cytosol]
   Genes: none (spontaneous)

32. N-acetylneuraminate proton symport (periplasm)
   N-Acetylneuraminate [periplasm] + H+ [periplasm] -> N-Acetylneuraminate [cytosol] + H+ [cytosol]
   Genes: WP_038494804.1

33. O-Acetyl-L-serine export via facilitated transport
   O-Acetyl-L-serine [cytosol] -> O-Acetyl-L-serine [periplasm]
   Genes: WP_038488232.1 or WP_038489588.1

34. Acetate reversible transport via proton symport (periplasm)
   Acetate [periplasm] + H+ [periplasm] <-> Acetate [cytosol] + H+ [cytosol]
   Genes: WP_038488401.1 or WP_038491244.1

35. Na+/Acetate symport (periplasm)
   Acetate [periplasm] + Sodium [periplasm] <-> Acetate [cytosol] + Sodium [cytosol]
   Genes: WP_038488401.1

36. Adenine transport via proton symport (reversible) (periplasm)
   Adenine [periplasm] + H+ [periplasm] <-> Adenine [cytosol] + H+ [cytosol]
   Genes: WP_038493990.1

37. Adenosine transport in via proton symport (periplasm)
   Adenosine [periplasm] + H+ [periplasm] <-> Adenosine [cytosol] + H+ [cytosol]

38. 2-oxoglutarate reversible transport via symport (periplasm)
   2-Oxoglutarate [periplasm] + H+ [periplasm] <-> 2-Oxoglutarate [cytosol] + H+ [cytosol]
   Genes: WP_038489030.1 or WP_038491906.1

39. L-alanine transport in via proton symport (periplasm)
   L-Alanine [periplasm] + H+ [periplasm] -> L-Alanine [cytosol] + H+ [cytosol]

40. L-arabinose transport via proton antiport (periplasm)
   L-Arabinose [cytosol] + H+ [periplasm] -> H+ [cytosol] + L-Arabinose [periplasm]
   Genes: WP_038491722.1 or WP_038494466.1

41. L-arginine transport out via proton antiport (cytoplasm to periplasm)
   L-Arginine [cytosol] + H+ [periplasm] -> H+ [cytosol] + L-Arginine [periplasm]
   Genes: WP_038490905.1

42. Arsenite efflux via ATP hydrolysis (periplasm), EC 3.6.3.16
   Arsenite [cytosol] + ATP [cytosol] + H2O [cytosol] -> ADP [cytosol] + H+ [cytosol] + Phosphate [cytosol] + Arsenite [periplasm]
   Genes: WP_038499257.1

43. Arsenate reversible transport via symport (periplasm)
   H+ [periplasm] + Arsenate [periplasm] <-> Arsenate [cytosol] + H+ [cytosol]
   Genes: WP_038494295.1

44. L-aspartate transport via ABC system (periplasm), EC 3.6.3.21
   ATP [cytosol] + H2O [cytosol] + L-Aspartate [periplasm] -> ADP [cytosol] + L-Aspartate [cytosol] + H+ [cytosol] + Phosphate [cytosol]
   Genes: WP_038487919.1 and WP_038498306.1 and WP_038498309.1 and WP_081905200.1

45. Aspartate transport via proton symport (2 H) (periplasm)
   L-Aspartate [periplasm] + 2 H+ [periplasm] -> L-Aspartate [cytosol] + 2 H+ [cytosol]
   Genes: WP_038491244.1

46. L-aspartate transport in via proton symport (periplasm)
   L-Aspartate [periplasm] + H+ [periplasm] -> L-Aspartate [cytosol] + H+ [cytosol]
   Genes: WP_051780104.1

47. Butanesulfonate transport via ABC system (periplasm)
   ATP [cytosol] + H2O [cytosol] + Butanesulfonate [periplasm] -> ADP [cytosol] + Butanesulfonate [cytosol] + H+ [cytosol] + Phosphate [cytosol]
   Genes: (WP_038488834.1 and WP_038488946.1 and WP_038494554.1) or (WP_038490797.1 and WP_038490954.1 and WP_051780500.1) or (WP_038490954.1 and WP_051780460.1 and WP_051780500.1)

48. Butyrate transport via proton symport, reversible (periplasm)
   Butyrate (n-C4:0) [periplasm] + H+ [periplasm] <-> Butyrate (n-C4:0) [cytosol] + H+ [cytosol]
   Genes: WP_038488401.1

49. Butyrate transport via sodium symport (periplasm)
   Butyrate (n-C4:0) [periplasm] + Sodium [periplasm] -> Butyrate (n-C4:0) [cytosol] + Sodium [cytosol]
   Genes: WP_038488401.1

50. Benzoate transport in via proton symport (periplasm)
   H+ [periplasm] + Benzoate [periplasm] -> H+ [cytosol] + Benzoate [cytosol]
   Genes: WP_038489535.1 or WP_038491244.1

51. Catechol transport via diffusion   periplasm
   Catechol [periplasm] <-> Catechol [cytosol]

52. Chitobiose transport via PEP:Pyr PTS (periplasm)
   Phosphoenolpyruvate [cytosol] + N,N'-diacetylchitobiose [periplasm] -> Diacetylchitobiose-6-phosphate [cytosol] + Pyruvate [cytosol]
   Genes: WP_038496481.1

53. Pyruvate reversible transport via proton symport (periplasm)
   H+ [periplasm] + Pyruvate [periplasm] <-> H+ [cytosol] + Pyruvate [cytosol]
   Genes: WP_038488401.1

54. CITt kt
   Citrate [periplasm] + H+ [periplasm] -> Citrate [cytosol] + H+ [cytosol]
   Genes: WP_038491906.1

55. CO2 transporter via diffusion (periplasm)
   CO2 [periplasm] <-> CO2 [cytosol]
   Genes: none (spontaneous)

56. L-carnitine transport via ABC system (periplasm)
   ATP [cytosol] + H2O [cytosol] + L-Carnitine [periplasm] -> ADP [cytosol] + L-Carnitine [cytosol] + H+ [cytosol] + Phosphate [cytosol]
   Genes: WP_038495863.1 and WP_038495866.1 and WP_081905509.1

57. L-carnitine outward transport (H+ antiport)
   L-Carnitine [periplasm] + H+ [periplasm] <-> L-Carnitine [cytosol] + H+ [cytosol]
   Genes: WP_038492167.1

58. D-carnitine transport via ABC system (periplasm)
   ATP [cytosol] + H2O [cytosol] + D-Carnitine [periplasm] -> ADP [cytosol] + D-Carnitine [cytosol] + H+ [cytosol] + Phosphate [cytosol]
   Genes: WP_038495863.1 and WP_038495866.1 and WP_081905509.1

59. D-carnitine outward transport (H+ antiport)
   D-Carnitine [periplasm] + H+ [periplasm] <-> D-Carnitine [cytosol] + H+ [cytosol]
   Genes: WP_038492167.1

60. Crotonobetaine transport via ABC system (periplasm)
   ATP [cytosol] + H2O [cytosol] + Crotonobetaine [periplasm] -> ADP [cytosol] + Crotonobetaine [cytosol] + H+ [cytosol] + Phosphate [cytosol]
   Genes: WP_038495863.1 and WP_038495866.1 and WP_081905509.1

61. Cronobetaine outward transport (H+ antiport)
   Crotonobetaine [periplasm] + H+ [periplasm] <-> Crotonobetaine [cytosol] + H+ [cytosol]
   Genes: WP_038492167.1

62. Cyanate transport via proton symport (periplasm)
   Cyanate [periplasm] + H+ [periplasm] -> Cyanate [cytosol] + H+ [cytosol]
   Genes: WP_038488511.1

63. D-cysteine uptake via ABC system (periplasm)
   ATP [cytosol] + H2O [cytosol] + D-Cysteine [periplasm] -> ADP [cytosol] + D-Cysteine [cytosol] + H+ [cytosol] + Phosphate [cytosol]

64. L-cysteine export via facilitated transport
   L-Cysteine [cytosol] -> L-Cysteine [periplasm]
   Genes: WP_038488232.1 or WP_038489588.1

65. D-arabinose transport via proton antiport (periplasm)
   H+ [periplasm] + D Arabinose [cytosol] -> H+ [cytosol] + D Arabinose [periplasm]
   Genes: WP_038491722.1 or WP_038494466.1 or WP_038498315.1

66. Deoxycytidine transport in via proton symport (periplasm)
   Deoxycytidine [periplasm] + H+ [periplasm] -> Deoxycytidine [cytosol] + H+ [cytosol]

67. D-lactate transport via proton symport (periplasm)
   H+ [periplasm] + D-Lactate [periplasm] <-> H+ [cytosol] + D-Lactate [cytosol]
   Genes: WP_081905386.1

68. 1-deoxy-d-xyluose transport
   H+ [periplasm] + 1-deoxy-D-xylulose [periplasm] -> 1-deoxy-D-xylulose [cytosol] + H+ [cytosol]

69. Ethanesulfonate transport via ABC system (periplasm)
   ATP [cytosol] + H2O [cytosol] + Ethanesulfonate [periplasm] -> ADP [cytosol] + Ethanesulfonate [cytosol] + H+ [cytosol] + Phosphate [cytosol]
   Genes: (WP_038488834.1 and WP_038488946.1 and WP_038494554.1) or (WP_038490797.1 and WP_038490954.1 and WP_051780500.1) or (WP_038490950.1 and WP_038490954.1 and WP_051780500.1) or (WP_038490954.1 and WP_051780460.1 and WP_051780500.1)

70. Ethanol reversible transport via diffusion (periplasm)
   Ethanol [periplasm] <-> Ethanol [cytosol]
   Genes: none (spontaneous)

71. Fatty-acid--CoA ligase (isobutanoate transport via vectoral Co-A coupling)
   ATP [cytosol] + CoA [cytosol] + H+ [periplasm] + Isobutyrate [periplasm] -> AMP [cytosol] + H+ [cytosol] + Diphosphate [cytosol] + Isobutyryl-CoA [cytosol]
   Genes: WP_038499718.1

72. Fatty-acid--CoA ligase (butanoate transport via vectoral Co-A coupling)
   ATP [cytosol] + CoA [cytosol] + Butyrate (n-C4:0) [periplasm] + H+ [periplasm] -> AMP [cytosol] + Butanoyl-CoA [cytosol] + H+ [cytosol] + Diphosphate [cytosol]
   Genes: WP_038499718.1

73. Fatty-acid--CoA ligase (isovalerate transport via vectoral Co-A coupling)
   ATP [cytosol] + CoA [cytosol] + H+ [periplasm] + 3-Methylbutanoic acid [periplasm] -> AMP [cytosol] + H+ [cytosol] + Diphosphate [cytosol] + Isovaleryl-CoA [cytosol]
   Genes: WP_038499718.1

74. Formaldehyde transport via diffusion (periplasm)
   Formaldehyde [periplasm] <-> Formaldehyde [cytosol]
   Genes: none (spontaneous)

75. Iron (II) transport via ABC system (GTP) (periplasm)
   GTP [cytosol] + H2O [cytosol] + Fe2+ [periplasm] -> Fe2+ [cytosol] + GDP [cytosol] + H+ [cytosol] + Phosphate [cytosol]
   Genes: WP_038490631.1

76. Iron (III) transport via ABC system (GTP) (periplasm)
   GTP [cytosol] + H2O [cytosol] + Fe3+ [periplasm] -> Fe3+ [cytosol] + GDP [cytosol] + H+ [cytosol] + Phosphate [cytosol]
   Genes: WP_038490631.1

77. Enterochelin transport2 via ABC system periplasm
   ATP [cytosol] + Enterochelin [cytosol] + H2O [cytosol] -> ADP [cytosol] + H+ [cytosol] + Phosphate [cytosol] + Enterochelin [periplasm]
   Genes: WP_038489378.1 or WP_038496901.1

78. Enterochelin transport (secretion)
   Enterochelin [cytosol] + H+ [periplasm] -> H+ [cytosol] + Enterochelin [periplasm]
   Genes: WP_038495581.1

79. D-fructuronate transport via proton symport, reversible (periplasm)
   D-Fructuronate [periplasm] + H+ [periplasm] <-> D-Fructuronate [cytosol] + H+ [cytosol]

80. Fumarate transport via proton symport (2 H) (periplasm)
   Fumarate [periplasm] + 2 H+ [periplasm] -> Fumarate [cytosol] + 2 H+ [cytosol]
   Genes: WP_038491244.1

81. Sn-glycerol-3-phosphocholine transport via ABC system (periplasm)
   ATP [cytosol] + H2O [cytosol] + Sn-Glycero-3-phosphocholine [periplasm] -> ADP [cytosol] + Sn-Glycero-3-phosphocholine [cytosol] + H+ [cytosol] + Phosphate [cytosol]

82. Sn-glycerol-3-phosphoethanolamine transport via ABC system (periplasm)
   ATP [cytosol] + H2O [cytosol] + Sn-Glycero-3-phospho-1-inositol [periplasm] -> ADP [cytosol] + Sn-Glycero-3-phospho-1-inositol [cytosol] + H+ [cytosol] + Phosphate [cytosol]

83. Sn-glycerol-3-phosphoserine transport via ABC system (periplasm)
   ATP [cytosol] + H2O [cytosol] + Glycerophosphoserine [periplasm] -> ADP [cytosol] + Glycerophosphoserine [cytosol] + H+ [cytosol] + Phosphate [cytosol]

84. D-galactonate transport via proton symport (periplasm)
   D-Galactonate [periplasm] + H+ [periplasm] -> D-Galactonate [cytosol] + H+ [cytosol]
   Genes: WP_081905387.1

85. D-galacturonate transport via proton symport, reversible (periplasm)
   D-Galacturonate [periplasm] + H+ [periplasm] <-> D-Galacturonate [cytosol] + H+ [cytosol]
   Genes: WP_081905377.1

86. D-glucose transport via ABC system (periplasm), EC 3.6.3.17
   ATP [cytosol] + H2O [cytosol] + D-Glucose [periplasm] -> ADP [cytosol] + D-Glucose [cytosol] + H+ [cytosol] + Phosphate [cytosol]
   Genes: WP_038493187.1 and WP_038493189.1 and WP_038493191.1 and WP_051780838.1

87. D-glucuronate transport via proton symport, reversible (periplasm)
   D-Glucuronate [periplasm] + H+ [periplasm] <-> D-Glucuronate [cytosol] + H+ [cytosol]
   Genes: WP_081905377.1

88. L-glutamate transport via ABC system (periplasm), EC 3.6.3.21
   ATP [cytosol] + H2O [cytosol] + L-Glutamate [periplasm] -> ADP [cytosol] + L-Glutamate [cytosol] + H+ [cytosol] + Phosphate [cytosol]
   Genes: WP_038487919.1 and WP_038498306.1 and WP_038498309.1 and WP_081905200.1

89. L-glutamate transport via proton symport, reversible (periplasm)
   L-Glutamate [periplasm] + H+ [periplasm] <-> L-Glutamate [cytosol] + H+ [cytosol]
   Genes: WP_051780104.1

90. Glycine betaine transport via proton symport (periplasm)
   Glycine betaine [periplasm] + H+ [periplasm] -> Glycine betaine [cytosol] + H+ [cytosol]
   Genes: WP_038492167.1

91. Sn-Glycerol 2-phosphate transport via ABC system (periplasm)
   ATP [cytosol] + H2O [cytosol] + Glycerol 2-phosphate [periplasm] -> ADP [cytosol] + Glycerol 2-phosphate [cytosol] + H+ [cytosol] + Phosphate [cytosol]

92. Glycolate transport via proton symport, reversible (periplasm)
   Glycolate [periplasm] + H+ [periplasm] <-> Glycolate [cytosol] + H+ [cytosol]
   Genes: WP_081905386.1

93. Glycerol transport via channel (periplasm)
   Glycerol [cytosol] <-> Glycerol [periplasm]
   Genes: none (spontaneous)

94. Glycine transport in via sodium symport (periplasm)
   Glycine [periplasm] + Sodium [periplasm] -> Glycine [cytosol] + Sodium [cytosol]

95. H2O transport via diffusion (periplasm)
   H2O [periplasm] <-> H2O [cytosol]
   Genes: none (spontaneous)

96. H2s transport (periplasm)
   Hydrogen sulfide [cytosol] -> Hydrogen sulfide [periplasm]
   Genes: none (spontaneous)

97. Hydrogen transport diffusion (periplasm)
   H2 [periplasm] <-> H2 [cytosol]
   Genes: none (spontaneous)

98. 3-hydroxycinnamic acid transport via proton symport, reversible (periplasm)
   3-hydroxycinnamic acid [periplasm] + H+ [periplasm] <-> 3-hydroxycinnamic acid [cytosol] + H+ [cytosol]
   Genes: WP_038487666.1 or WP_038494804.1

99. Hexanoate transport via proton symport, reversible (periplasm)
   H+ [periplasm] + Hexanoate (n-C6:0) [periplasm] <-> H+ [cytosol] + Hexanoate (n-C6:0) [cytosol]

100. L-histidine reversible transport via proton symport (periplasm)
   H+ [periplasm] + L-Histidine [periplasm] <-> H+ [cytosol] + L-Histidine [cytosol]
   Genes: WP_038499745.1

101. L-homoserineserine efflux via proton symport
   L-Homoserine [cytosol] + H+ [periplasm] -> H+ [cytosol] + L-Homoserine [periplasm]
   Genes: WP_038490860.1 or WP_038497932.1

102. 3-(3-hydroxyphenyl)propionate transport via proton symport, reversible (periplasm)
   3-(3-hydroxy-phenyl)propionate [periplasm] + H+ [periplasm] <-> 3-(3-hydroxy-phenyl)propionate [cytosol] + H+ [cytosol]
   Genes: WP_038487666.1 or WP_038494804.1

103. ICITt kt
   H+ [periplasm] + Isocitrate [periplasm] <-> H+ [cytosol] + Isocitrate [cytosol]
   Genes: WP_038491906.1

104. L-isoleucine transport via ABC system (periplasm)
   ATP [cytosol] + H2O [cytosol] + L-Isoleucine [periplasm] -> ADP [cytosol] + H+ [cytosol] + L-Isoleucine [cytosol] + Phosphate [cytosol]
   Genes: (WP_038489456.1 and WP_038489574.1 and WP_038489577.1 and WP_038489580.1 and WP_038497634.1) or (WP_038489460.1 and WP_038489574.1 and WP_038489577.1 and WP_038497594.1 and WP_038497634.1)

105. Indole transport via proton symport, irreversible (periplasm)
   H+ [cytosol] + Indole [cytosol] -> H+ [periplasm] + Indole [periplasm]
   Genes: WP_038489490.1 or WP_051780994.1 or (WP_038489895.1 and WP_038494190.1) or (WP_038488293.1 and WP_038489895.1 and WP_038494190.1)

106. Inosine transport in via proton symport (periplasm)
   H+ [periplasm] + Inosine [periplasm] <-> H+ [cytosol] + Inosine [cytosol]

107. Isethionate transport via ABC system (periplasm)
   ATP [cytosol] + H2O [cytosol] + Isethionic acid [periplasm] -> ADP [cytosol] + H+ [cytosol] + Isethionic acid [cytosol] + Phosphate [cytosol]
   Genes: (WP_038488834.1 and WP_038488946.1 and WP_038494554.1) or (WP_038490797.1 and WP_038490954.1 and WP_051780500.1) or (WP_038490950.1 and WP_038490954.1 and WP_051780500.1) or (WP_038490954.1 and WP_051780460.1 and WP_051780500.1)

Subsystem: Transport, Inner Membrane